UMP biosynthesis via salvage pathway in Morella rubra

Class: Pyrimidine metabolism. Proteins placed by automatic annotation (unreviewed entries).

Sub-pathway: UMP from uridine
Step 1 of 1: uridine/cytidine kinase (EC 2.7.1.48). Genes: CJ030_MR6G025630 (A0A6A1VG97)
  cytidine + ATP = CMP + ADP + H(+) [RHEA:24674]
  uridine + ATP = UMP + ADP + H(+) [RHEA:16825]

Not placed at a step:
Other members. Genes: CJ030_MR4G018812 (A0A6A1VSW5), CJ030_MR4G020969 (A0A6A1VWK4)
